Arachidonic acid metabolism in Chlorella ohadii
Subsystem of Chlorella Ohadii GEM (fayazsoleymani/c_ohadii_GEM), a genome-scale metabolic model of Chlorella ohadii. It holds 11 reactions and 8 genes.
The model file names no subsystems; reactions are grouped by the subsystem or pathway that their identifiers have in BiGG, VMH, KEGG or MetaCyc, so a group may be only a fragment of its pathway.

1. prostaglandin E synthase, EC 5.3.99.3
   prostaglandin-H2 [mitochondrion] -> pmet_PROSTAGLANDIN-E-SYNTHASE-RXN [0]
   Genes: KAI7838862.1 or KAI7838863.1

2. stearoyl-[acyl-carrier protein],reduced-ferredoxin:oxygen oxidoreductase (9,10 cis-dehydrogenating)
   2 Reduced ferredoxin + oxygen + 2 H+ + Stearoyl-ACPs -> 2 Oxidized ferredoxin + Oleoyl-[acyl-carrier protein] + 2 H2O  (cytoplasm)
   Genes: KAI7835365.1 and KAI7842369.1

3. 1-Acyl-sn-glycero-3-phosphoethanolamine aldehydohydrolase
   1-Acyl-sn-glycero-3-phosphoethanolamine [cytoplasm] + H2O [cytoplasm] -> pmet_R03416 [0]
   Genes: KAI7839863.1 or KAI7839106.1

4. 3-sn-phosphatidyl-L-serine sn-1 acylhydrolase
   Phosphatidylserine + H2O -> Fatty acid + 2-Acyl-sn-glycero-3-phosphoserine  (cytoplasm)
   Genes: KAI7836902.1

5. 8-hydroxyadenine:oxygen oxidoreductase
   8-Hydroxyadenine + oxygen + H2O -> 2,8-Dihydroxyadenine + hydrogen peroxide  (cytoplasm)
   Genes: KAI7844612.1

6. Glutathione: 15-HPETE oxidoreductase
   7.68583e-05 prot_KAI7836138.1 + pmet_R07035 ->  (0)

7. Glutathione: 15-HPETE oxidoreductase
   7.4604e-05 prot_KAI7839624.1 + pmet_R07035 ->  (0)

8. Glutathione: 15-HPETE oxidoreductase
   2.91647e-05 prot_KAI7837566.1 + pmet_R07035 ->  (0)

9. Glutathione: 15-HPETE oxidoreductase
   0.000187734 prot_KAI7836138.1 [0] + pmet_R07035 [boundary] ->

10. Glutathione: 15-HPETE oxidoreductase
   0.000211474 prot_KAI7839624.1 [0] + pmet_R07035 [boundary] ->

11. Glutathione: 15-HPETE oxidoreductase
   0.000118166 prot_KAI7837566.1 [0] + pmet_R07035 [boundary] ->

Genes: KAI7838862.1, KAI7838863.1, KAI7835365.1, KAI7842369.1, KAI7839863.1, KAI7839106.1, KAI7836902.1, KAI7844612.1